Lipoprotein biosynthesis (N-acyl transfer) in Kordiimonas lacus

Class: Protein modification. Proteins placed by automatic annotation (unreviewed entries).

Member: apolipoprotein N-acyltransferase (EC 2.3.1.269). Genes: lnt (SAMN04488071_3360, A0A1G7EA62)
  N-terminal S-1,2-diacyl-sn-glyceryl-L-cysteinyl-[lipoprotein] + a glycerophospholipid = N-acyl-S-1,2-diacyl-sn-glyceryl-L-cysteinyl-[lipoprotein] + a 2-acyl-sn-glycero-3-phospholipid + H(+) [RHEA:48228]
